Sec pathway in Furfurilactobacillus rossiae L1

Genome GCF_013394005.1 (Bacilli); 7 of 9 orthologous groups present.

- SecA, Preprotein translocase subunit SecA (COG0653): LROSL1_RS10190 (WP_017262150.1, 787 aa)
- SecE, Preprotein translocase subunit SecE (COG0690): LROSL1_RS10400 (WP_017262108.1, 58 aa)
- SecG, Protein translocase subunit SecG (COG1314): LROSL1_RS09855 (WP_017262223.1, 80 aa)
- SecY, Preprotein translocase subunit SecY (COG0201): LROSL1_RS04335 (WP_178913849.1, 445 aa)
- Srp, Signal recognition particle GTPase Srp/Ffh (COG0541): LROSL1_RS06090 (WP_178914042.1, 487 aa)
- FtsY, Signal recognition particle GTPase FtsY (COG0552): LROSL1_RS06070 (WP_178914039.1, 552 aa)
- YidC, Membrane protein insertase Oxa1/YidC/SpoIIIJ (COG0706): LROSL1_RS05735 (WP_026017127.1, 319 aa), LROSL1_RS13150 (WP_178914983.1, 265 aa)
Not found in this genome: SecB (COG1952), Oxa1 (COG1422)
